Regulation of CDH11 function

Organism: Sus scrofa
Source: Reactome R-SSC-9762292

Inferred computationally, by protein orthology, from the curated human pathway; names of forms and residue numbers follow that pathway's proteins.

Evidence (PubMed): 14730344, 21481793, 16430777, 16525026, 10320525, 25466890, 14625392, 29110486, 28740178

Parent pathway: Regulation of CDH11 Expression and Function

Steps, following the curated links (steps without a link are placed after those that make their inputs):

(1) CDH11 associates with catenins
2 CTNND1 + CTNNB1/JUP + 2 CDH11(54-796) → CDH11:CTNND1:CTNNB1/JUP
Takes place in: plasma membrane
Where:
  CTNNB1/JUP = any of CTNNB1, Homologues of JUP
  Homologues of JUP = any of JUP
  CDH11:CTNND1:CTNNB1/JUP = any of CDH11:CTNND1:CTNNB1, CDH11:CTNND1:JUP
  CDH11:CTNND1:CTNNB1 = complex of CTNND1, CTNNB1, CDH11(54-796)
  CDH11:CTNND1:JUP = complex of CTNND1, Homologues of JUP, CDH11(54-796)
Evidence (PubMed): 10954412, 14517306, 12604612, 18514185, 16525026, 25466890, 14625392, 9700170, 29110486
Followed by: step 4, step 2

(2) ANGPTL4 binds CDH11
CDH11:CTNND1:CTNNB1 [plasma membrane] + ANGPTL4 [extracellular region] → ANGPTL4(164-406):CDH11:CTNND1:CTNNB1 [plasma membrane]
Where:
  ANGPTL4(164-406):CDH11:CTNND1:CTNNB1 = complex of CDH11:CTNND1:CTNNB1, ANGPTL4
Evidence (PubMed): 28740178
Followed by: step 3

(3) CTNNB1 dissociates from CDH11 upon ANGPTL4 binding
ANGPTL4(164-406):CDH11:CTNND1:CTNNB1 [plasma membrane] → CTNNB1 [cytosol] + ANGPTL4(164-406):CDH11:CTNND1 [plasma membrane]
Where:
  ANGPTL4(164-406):CDH11:CTNND1 = complex of CTNND1, ANGPTL4, CDH11(54-796)
Evidence (PubMed): 28740178

(4) AMOT-2 binds CDH11
CDH11:CTNND1:CTNNB1 [plasma membrane] + AMOT-2 [cytosol] → CDH11:CTNND1:CTNNB1:AMOT-2 [plasma membrane]
Where:
  CDH11:CTNND1:CTNNB1:AMOT-2 = complex of CDH11:CTNND1:CTNNB1, AMOT-2
Evidence (PubMed): 14730344, 21481793, 16430777, 25466890, 29110486

(5) Membrane-bound CDH11 is cleaved to produce secreted CDH11 isoform
CDH11(54-796) [plasma membrane] → CDH11(54-?) [extracellular region] + CDH11(?-796) [plasma membrane]
Catalyst: (ADAM33,ADAM19) [plasma membrane], metallopeptidase activity
Where:
  (ADAM33,ADAM19) = any of ADAM33, ADAM19
Evidence (PubMed): 25298404, 10320525, 18946084

(6) ANGPTL4 binds to CDH11v
CDH11(54-693) [plasma membrane] + ANGPTL4 [extracellular region] → ANGPTL4(164-406):CDH11v [plasma membrane]
Where:
  ANGPTL4(164-406):CDH11v = complex of CDH11(54-693), ANGPTL4
Evidence (PubMed): 28740178

Members (8): ADAM19, ADAM33, AMOT, ANGPTL4, CDH11, CTNNB1, CTNND1, JUP